# O-Antigen nucleotide sugar biosynthesis - Acidisarcina polymorpha
KEGG pathway abas00541
Organism: Acidisarcina polymorpha (Prokaryotes > Bacteria > Acidobacteriota > Acidisarcina)
Projected from a reference pathway through KEGG orthologs, so not all of it need apply to this organism.
Class: Metabolism > Glycan biosynthesis and metabolism

dTDP-L-Rha biosynthesis, Glc-1P => dTDP-L-Rha (module M00793, complete in this genome):
(1) D-Glucose 1-phosphate => dTDP-glucose. dTTP + D-Glucose 1-phosphate <=> Diphosphate + dTDP-glucose (R02328, EC 2.7.7.24). Catalysed by glucose-1-phosphate thymidylyltransferase: ACPOL_3650.
(2) dTDP-glucose => dTDP-4-oxo-6-deoxy-D-glucose. dTDP-glucose <=> dTDP-4-oxo-6-deoxy-D-glucose + H2O (R06513, EC 4.2.1.46). Catalysed by dTDP-glucose 4,6-dehydratase: ACPOL_5968, ACPOL_3649.
(3) dTDP-4-oxo-6-deoxy-D-glucose <=> dTDP-4-dehydro-beta-L-rhamnose (R06514, EC 5.1.3.13). Catalysed by dTDP-4-dehydrorhamnose 3,5-epimerase: ACPOL_3651.
(4) dTDP-4-dehydro-beta-L-rhamnose => dTDP-L-rhamnose. dTDP-L-rhamnose + NADP+ <=> dTDP-4-dehydro-beta-L-rhamnose + NADPH + H+ (R02777, EC 1.1.1.133). Catalysed by dTDP-4-dehydrorhamnose reductase: ACPOL_3652.

CDP-Tyv biosynthesis, Glc-1P => CDP-Par => CDP-Tyv (module M01029, partly present):
(1) D-Glucose 1-phosphate <=> CDP-glucose. CTP + D-Glucose 1-phosphate <=> Diphosphate + CDP-glucose (R00956, EC 2.7.7.33). Catalysed by glucose-1-phosphate cytidylyltransferase: ACPOL_2209.
(2) CDP-glucose => CDP-4-dehydro-6-deoxy-D-glucose. CDP-glucose <=> CDP-4-dehydro-6-deoxy-D-glucose + H2O (R02426, EC 4.2.1.45). Catalysed by CDP-glucose 4,6-dehydratase: ACPOL_2208.
(3) CDP-4-dehydro-6-deoxy-D-glucose => CDP-4-dehydro-3,6-dideoxy-D-glucose. CDP-4-dehydro-3,6-dideoxy-D-glucose + NAD+ + H2O <=> CDP-4-dehydro-6-deoxy-D-glucose + NADH + H+ (R03391, EC 1.17.1.1). Catalysed by CDP-4-dehydro-6-deoxyglucose reductase, E1: ACPOL_2210. Alternatively: CDP-4-dehydro-3,6-dideoxy-D-glucose + NADP+ + H2O <=> CDP-4-dehydro-6-deoxy-D-glucose + NADPH + H+ (R03392, EC 1.17.1.1). Catalysed by CDP-4-dehydro-6-deoxyglucose reductase, E1: ACPOL_2210.
(4) CDP-4-dehydro-3,6-dideoxy-D-glucose => CDP-3,6-dideoxy-D-glucose. Reaction R04265. No gene is listed for this step.
(5) CDP-3,6-dideoxy-D-glucose <=> CDP-3,6-dideoxy-D-mannose (R04266, EC 5.1.3.10). Catalysed by CDP-paratose 2-epimerase: ACPOL_5365.

Further reactions:
UDP-glucose => UDP-glucuronate. UDP-glucose + H2O + 2 NAD+ <=> UDP-glucuronate + 2 NADH + 2 H+ (R00286, EC 1.1.1.22). Catalysed by UDPglucose 6-dehydrogenase: ACPOL_4145.
N-Acetyl-D-mannosamine 6-phosphate <=> N-Acetylneuraminate 9-phosphate. N-Acetylneuraminate 9-phosphate + Orthophosphate <=> N-Acetyl-D-mannosamine 6-phosphate + Phosphoenolpyruvate + H2O (R04435, EC 2.5.1.56). Catalysed by N-acetylneuraminate synthase: ACPOL_2207.
UDP-N-acetyl-alpha-D-glucosamine => UDP-N-acetyl-2-amino-2-deoxy-D-glucuronate. UDP-N-acetyl-alpha-D-glucosamine + 2 NAD+ + H2O <=> UDP-N-acetyl-2-amino-2-deoxy-D-glucuronate + 2 NADH + 2 H+ (R00421, EC 1.1.1.136). Catalysed by UDP-N-acetyl-D-glucosamine dehydrogenase: ACPOL_2421.
UDP-2-acetamido-2-deoxy-alpha-D-ribo-hex-3-uluronate => UDP-2-acetamido-3-amino-2,3-dideoxy-alpha-D-glucuronate. UDP-2-acetamido-2-deoxy-alpha-D-ribo-hex-3-uluronate + L-Glutamate <=> UDP-2-acetamido-3-amino-2,3-dideoxy-alpha-D-glucuronate + 2-Oxoglutarate (R10141, EC 2.6.1.98). Catalysed by UDP-2-acetamido-2-deoxy-ribo-hexuluronate aminotransferase: ACPOL_2417.
N-Acetyl-D-mannosamine => N-Acetylneuraminate. N-Acetylneuraminate + Orthophosphate <=> N-Acetyl-D-mannosamine + Phosphoenolpyruvate + H2O (R01804, EC 2.5.1.56). Catalysed by N-acetylneuraminate synthase: ACPOL_2207.
GDP-4-dehydro-6-deoxy-D-mannose => GDP-4-amino-4,6-dideoxy-alpha-D-mannose. GDP-4-amino-4,6-dideoxy-alpha-D-mannose + 2-Oxoglutarate <=> GDP-4-dehydro-6-deoxy-D-mannose + L-Glutamate (R10460, EC 2.6.1.102). Catalysed by perosamine synthetase: ACPOL_0482.
D-Mannose 1-phosphate <=> GDP-mannose. GTP + D-Mannose 1-phosphate <=> Diphosphate + GDP-mannose (R00885, EC 2.7.7.13). Catalysed by mannose-1-phosphate guanylyltransferase: ACPOL_6032.
D-Glucose 1-phosphate <=> UDP-glucose. UTP + D-Glucose 1-phosphate <=> Diphosphate + UDP-glucose (R00289, EC 2.7.7.9). Catalysed by UTP--glucose-1-phosphate uridylyltransferase: ACPOL_1455.
N-Acetyl-alpha-D-glucosamine 1-phosphate => UDP-N-acetyl-alpha-D-glucosamine. UTP + N-Acetyl-alpha-D-glucosamine 1-phosphate <=> Diphosphate + UDP-N-acetyl-alpha-D-glucosamine (R00416, EC 2.7.7.23). Catalysed by bifunctional UDP-N-acetylglucosamine pyrophosphorylase / glucosamine-1-phosphate N-acetyltransferase: ACPOL_5912.

Other genes on the map:
ACPOL_1124: UDP-glucose 4-epimerase [K01784; EC 5.1.3.2]
ACPOL_1888: UDP-galactopyranose mutase [K01854; EC 5.4.99.9]
ACPOL_3657: NAD-dependent epimerase/dehydratase [K08679; EC 5.1.3.6]
ACPOL_6033: Mannose-6-phosphate isomerase [K01809; EC 5.3.1.8]

Modules complete in this genome:
CMP-KDO biosynthesis, ribulose-5P => CMP-KDO (M00063)
dTDP-L-Rha biosynthesis, Glc-1P => dTDP-L-Rha (M00793)
